N(7)-methylguanine-tRNA biosynthesis in Rubrivivax albus

Class: tRNA modification. Proteins placed by automatic annotation (unreviewed entries).

Member: tRNA (guanine(46)-N(7))-methyltransferase (EC 2.1.1.33). Genes: trmB (ENE75_14650, A0A3S2U8E2)
  guanosine(46) in tRNA + S-adenosyl-L-methionine = N(7)-methylguanosine(46) in tRNA + S-adenosyl-L-homocysteine [RHEA:42708]
